Protein modification > targeting peptide maturation > mitochondrion > preprotein processing peptidase (ATP23)
Brassica rapa, MapMan bin assignment (PLAZA 5.0)

Identifier: 18.11.2.5
Parent bin: Protein modification > targeting peptide maturation > mitochondrion

Genes assigned to this bin (2):
- BraA05t23120Z
- BraA01t04581Z
